(R)-pantothenate biosynthesis in Alicycliphilus denitrificans K601

Class: Cofactor biosynthesis. Proteins placed by automatic annotation (unreviewed entries).

Sub-pathway: (R)-pantoate from 3-methyl-2-oxobutanoate
Step 1 of 2: 3-methyl-2-oxobutanoate hydroxymethyltransferase (EC 2.1.2.11). Genes: panB (Alide2_1009, F4G9K2)
  (6R)-5,10-methylene-5,6,7,8-tetrahydrofolate + 3-methyl-2-oxobutanoate + H2O = 2-dehydropantoate + (6S)-5,6,7,8-tetrahydrofolate [RHEA:11824]
Step 2 of 2: 2-dehydropantoate 2-reductase (EC 1.1.1.169). Genes: Alide2_4551 (F4GA51), Alide2_3603 (F4GCJ6)
  (R)-pantoate + NADP(+) = 2-dehydropantoate + NADPH + H(+) [RHEA:16233]

Sub-pathway: (R)-pantothenate from (R)-pantoate and beta-alanine
Step 1 of 1: pantoate--beta-alanine ligase (AMP-forming) (EC 6.3.2.1). Genes: panC (Alide2_1008, F4G9K1)
  (R)-pantoate + beta-alanine + ATP = (R)-pantothenate + AMP + diphosphate + H(+) [RHEA:10912]
